A KEGG organism pathway
Organism: Arsenophonus endosymbiont of Aphis craccivora (Prokaryotes > Bacteria > Enterobacteria > Arsenophonus)
Projected from a reference pathway through KEGG orthologs, so not all of it need apply to this organism.

[Genes]
  wecA (E3U36_04145): UDP-N-acetylglucosamine--undecaprenyl-phosphate N-acetylglucosaminephosphotransferase [K02851; EC 2.7.8.33, 2.7.8.35]
  rffM (E3U36_04200): lipopolysaccharide N-acetylmannosaminouronosyltransferase [K02852; EC 2.4.1.180]
  E3U36_04190: TDP-N-acetylfucosamine:lipid II N-acetylfucosaminyltransferase [K12582; EC 2.4.1.325]

Name of this pathway: Exopolysaccharide biosynthesis - Arsenophonus endosymbiont of Aphis craccivora
KEGG pathway aed00543
Class: Metabolism > Glycan biosynthesis and metabolism
